Regulon: ORUFI07G20990 targets
Species: Oryza rufipogon
Database: PlantRegMap
Method: promoter scan with the factor's binding motif, no further support

Genes with the motif in their promoter (594):
ORUFI01G24170, ORUFI05G07760, ORUFI02G02860, ORUFI02G03110, ORUFI03G08760, ORUFI02G00590, ORUFI08G03750, ORUFI02G06590, ORUFI12G06920, ORUFI03G02040, ORUFI06G24890, ORUFI10G00260, ORUFI10G17810, ORUFI04G25460, ORUFI01G46790, ORUFI10G12340, ORUFI05G29900, ORUFI02G22640, ORUFI10G18520, ORUFI12G14030, ORUFI01G41580, ORUFI08G23310, ORUFI11G17250, ORUFI04G04280, EPlORUG00000003139,
ORUFI06G11810, ORUFI12G05310, ORUFI07G26590, ORUFI11G01480, ORUFI01G34190, ORUFI04G02990, ORUFI01G32850, ORUFI12G17410, ORUFI03G27290, EPlORUG00000002878, ORUFI03G16970, ORUFI11G17560, ORUFI05G26980, ORUFI12G18900, ORUFI07G23120, ORUFI01G45260, ORUFI04G21040, ORUFI12G19600, ORUFI01G37600, ORUFI02G20530, ORUFI10G17000, ORUFI10G19750, ORUFI06G15070, EPlORUG00000001919, ORUFI08G09650,
ORUFI08G03840, ORUFI11G03080, ORUFI11G07370, ORUFI03G06840, ORUFI02G17030, ORUFI04G01550, ORUFI08G06950, ORUFI02G00850, ORUFI01G42360, ORUFI04G00760, ORUFI10G16700, ORUFI08G01800, ORUFI07G26910, ORUFI06G10180, ORUFI03G38090, ORUFI02G24460, ORUFI01G48080, ORUFI01G49220, ORUFI06G04810, ORUFI06G24840, ORUFI11G08640, ORUFI01G14080, ORUFI02G11810, ORUFI06G02300, ORUFI09G15300,
ORUFI01G36850, ORUFI02G21400, ORUFI04G22290, ORUFI04G25480, ORUFI09G15780, ORUFI11G02570, ORUFI02G35190, ORUFI05G00860, ORUFI11G06900, ORUFI07G25300, ORUFI02G05870, ORUFI05G00760, ORUFI09G05280, ORUFI07G24490, ORUFI10G03280, ORUFI10G08740, ORUFI08G07530, ORUFI10G05780, ORUFI02G29150, ORUFI11G14670, ORUFI02G05150, EPlORUG00000002782, ORUFI12G08160, ORUFI09G18610, EPlORUG00000000065,
ORUFI06G05250, ORUFI07G25660, ORUFI07G17320, ORUFI11G15430, ORUFI07G22000, ORUFI01G47740, EPlORUG00000002599, ORUFI07G22620, ORUFI06G25550, ORUFI12G21760, ORUFI03G00920, ORUFI02G30100, EPlORUG00000003192, ORUFI04G12740, ORUFI05G20860, ORUFI05G00650, ORUFI03G22080, ORUFI04G07400, ORUFI11G14880, ORUFI12G19750, ORUFI02G01690, ORUFI01G15250, ORUFI03G25760, ORUFI03G08770, ORUFI08G04560,
ORUFI09G17910, ORUFI10G11610, ORUFI04G12850, ORUFI01G30050, ORUFI07G14240, ORUFI03G38610, ORUFI02G11280, ORUFI03G27920, ORUFI12G22480, ORUFI06G08650, ORUFI01G35710, ORUFI02G14000, EPlORUG00000003112, ORUFI03G22790, ORUFI06G13500, ORUFI07G05610, ORUFI06G03460, ORUFI03G39570, EPlORUG00000002965, EPlORUG00000002356, ORUFI07G03490, ORUFI10G02590, ORUFI05G29200, ORUFI04G27060, ORUFI10G20780,
ORUFI05G30300, ORUFI05G16190, ORUFI08G08400, ORUFI06G18390, ORUFI01G14480, ORUFI06G25680, ORUFI12G05340, ORUFI06G26490, ORUFI03G13130, ORUFI08G24240, ORUFI02G33980, ORUFI09G09120, ORUFI12G22300, ORUFI05G22590, ORUFI07G04950, ORUFI02G39420, EPlORUG00000000823, ORUFI04G10520, ORUFI06G05130, ORUFI07G20300, ORUFI01G12890, ORUFI10G18620, ORUFI07G14120, ORUFI10G01100, EPlORUG00000000935,
ORUFI03G30660, ORUFI10G00020, ORUFI01G03950, ORUFI10G20750, ORUFI02G09480, ORUFI03G02150, ORUFI01G15190, ORUFI11G03630, ORUFI12G17660, ORUFI08G24510, ORUFI11G22080, ORUFI07G16050, ORUFI05G14580, ORUFI03G21600, ORUFI08G25320, ORUFI02G08370, ORUFI04G18580, ORUFI01G21060, ORUFI08G16140, ORUFI02G27320, EPlORUG00000003071, ORUFI08G03960, ORUFI12G17280, EPlORUG00000003155, ORUFI02G35890,
EPlORUG00000002752, ORUFI02G09180, ORUFI06G02970, ORUFI12G02900, ORUFI06G18130, ORUFI08G16680, ORUFI09G17630, ORUFI09G05970, ORUFI05G14970, ORUFI05G07050, ORUFI11G19050, ORUFI08G14200, ORUFI03G28410, ORUFI07G11870, ORUFI01G14670, ORUFI05G28390, ORUFI06G05210, ORUFI04G12010, ORUFI01G32260, ORUFI10G00050, EPlORUG00000000486, ORUFI02G30540, ORUFI01G48310, EPlORUG00000002594, ORUFI03G33400,
ORUFI12G00560, ORUFI06G16480, ORUFI07G21940, ORUFI08G11870, ORUFI08G10890, ORUFI02G09000, ORUFI09G11570, ORUFI01G17310, ORUFI05G15840, ORUFI12G14150, ORUFI12G22320, ORUFI09G11120, ORUFI02G23220, ORUFI12G08710, ORUFI07G04140, ORUFI01G02710, ORUFI03G39070, ORUFI11G11830, ORUFI10G10110, ORUFI07G10100, ORUFI02G39730, ORUFI05G29300, ORUFI08G05250, ORUFI03G27500, ORUFI04G09400,
ORUFI03G34340, ORUFI02G14080, ORUFI02G28410, ORUFI02G32150, ORUFI07G04170, ORUFI07G27420, ORUFI12G13770, ORUFI07G21630, EPlORUG00000002915, ORUFI02G03020, ORUFI05G05450, ORUFI12G00100, ORUFI01G10550, ORUFI03G21630, ORUFI12G14140, ORUFI08G25200, ORUFI07G28330, ORUFI07G07580, ORUFI08G08090, ORUFI02G12540, ORUFI11G02950, ORUFI03G17250, ORUFI05G12400, ORUFI02G38800, ORUFI02G38620,
ORUFI12G17570, ORUFI05G14450, ORUFI02G09190, ORUFI01G37480, ORUFI04G11210, ORUFI07G28170, ORUFI07G16490, ORUFI06G24810, ORUFI03G31410, ORUFI02G03250, ORUFI03G07490, ORUFI11G04400, EPlORUG00000001094, ORUFI01G37780, ORUFI03G19480, ORUFI10G18330, ORUFI11G12050, ORUFI02G06960, ORUFI03G28560, ORUFI10G21030, ORUFI07G25690, ORUFI05G00660, ORUFI03G30230, ORUFI05G07240, ORUFI12G07960,
ORUFI07G04180, ORUFI09G07930, ORUFI04G28590, ORUFI04G16990, ORUFI02G18470, ORUFI08G09470, EPlORUG00000000601, ORUFI05G05470, ORUFI03G03700, ORUFI04G20660, ORUFI01G11240, ORUFI12G06150, ORUFI12G18220, ORUFI05G15510, ORUFI11G01930, ORUFI04G11040, ORUFI12G18990, ORUFI01G41120, ORUFI05G10250, ORUFI03G20730, ORUFI09G08510, ORUFI12G15240, ORUFI08G08270, ORUFI02G04390, EPlORUG00000000677,
ORUFI08G08200, ORUFI02G00670, ORUFI11G09330, ORUFI08G02590, ORUFI05G04260, ORUFI01G20840, ORUFI02G23420, ORUFI09G11480, ORUFI03G07710, EPlORUG00000001031, ORUFI02G05180, ORUFI09G10390, ORUFI01G27410, ORUFI02G32140, ORUFI07G18670, ORUFI06G24920, ORUFI12G01090, ORUFI10G10320, ORUFI05G15570, ORUFI05G15240, ORUFI04G25090, EPlORUG00000000602, ORUFI04G29550, ORUFI03G42740, ORUFI08G03350,
ORUFI05G29470, ORUFI04G29370, ORUFI02G23440, ORUFI09G20920, ORUFI05G02750, ORUFI11G03580, ORUFI04G18870, ORUFI03G13400, ORUFI11G14330, ORUFI01G48560, ORUFI10G20390, ORUFI10G12350, ORUFI06G02020, ORUFI04G31270, ORUFI01G21830, ORUFI07G11060, ORUFI04G13770, ORUFI06G01860, ORUFI04G27010, ORUFI03G35150, ORUFI02G34260, ORUFI07G24620, ORUFI10G13570, ORUFI11G17840, ORUFI05G23560,
ORUFI06G27430, ORUFI03G27010, ORUFI02G39780, ORUFI07G18320, ORUFI10G19140, ORUFI09G11560, EPlORUG00000003051, ORUFI11G21640, ORUFI05G21270, ORUFI02G21800, ORUFI02G35530, ORUFI05G13240, ORUFI07G02110, ORUFI01G37810, ORUFI02G19370, ORUFI09G17970, ORUFI03G00930, ORUFI05G00510, ORUFI01G02160, ORUFI06G30120, ORUFI08G06700, ORUFI11G14490, ORUFI05G24050, ORUFI05G15450, ORUFI10G16530,
ORUFI10G06430, EPlORUG00000002861, ORUFI06G05200, ORUFI03G18010, ORUFI01G08720, ORUFI07G04750, ORUFI12G14430, ORUFI11G23430, ORUFI01G40280, ORUFI09G11600, ORUFI04G05310, ORUFI03G38330, ORUFI08G14590, EPlORUG00000002410, ORUFI05G14470, ORUFI06G04690, ORUFI12G12690, ORUFI07G20560, ORUFI03G39040, ORUFI07G16750, EPlORUG00000003003, ORUFI08G00090, ORUFI03G08470, ORUFI09G06060, ORUFI11G08340,
ORUFI04G26270, ORUFI03G39650, ORUFI08G24470, ORUFI03G32780, ORUFI03G43440, ORUFI12G13750, EPlORUG00000000075, ORUFI06G14890, ORUFI05G12350, EPlORUG00000002808, ORUFI04G23490, ORUFI04G18370, ORUFI03G25970, ORUFI08G16610, ORUFI11G06630, ORUFI01G20680, ORUFI12G14460, ORUFI05G02620, ORUFI03G43320, ORUFI11G04740, ORUFI02G12990, ORUFI11G19900, ORUFI06G05150, ORUFI02G18600, EPlORUG00000003050,
ORUFI04G02850, ORUFI12G00780, ORUFI01G00160, ORUFI09G06170, ORUFI07G18910, ORUFI11G11970, ORUFI04G03250, ORUFI05G22990, ORUFI09G21800, ORUFI04G20650, ORUFI02G04140, ORUFI04G12080, ORUFI11G20550, ORUFI01G38340, ORUFI08G23300, ORUFI05G12060, ORUFI04G02860, ORUFI03G06220, ORUFI02G33480, ORUFI06G04050, ORUFI03G31330, ORUFI10G14290, ORUFI12G15380, ORUFI01G11910, ORUFI05G15790,
ORUFI04G03410, ORUFI08G15930, ORUFI01G43080, ORUFI03G27720, ORUFI09G12570, ORUFI05G15810, ORUFI04G17620, ORUFI06G28750, ORUFI10G19260, ORUFI01G33420, ORUFI05G09060, ORUFI07G25190, ORUFI11G01450, ORUFI12G18800, ORUFI12G20590, ORUFI12G07650, ORUFI04G16370, ORUFI07G14130, ORUFI09G04650, ORUFI07G17880, ORUFI11G09620, ORUFI01G30480, ORUFI11G20670, ORUFI09G10270, ORUFI10G09110,
ORUFI10G06500, ORUFI05G17930, ORUFI11G04380, ORUFI07G23810, ORUFI03G18410, ORUFI03G41190, EPlORUG00000003108, ORUFI01G24160, ORUFI06G02390, ORUFI02G06580, ORUFI02G24050, ORUFI06G20790, ORUFI10G01400, ORUFI02G29640, ORUFI02G06340, ORUFI07G07150, ORUFI12G13200, ORUFI06G12970, ORUFI03G18790, ORUFI02G37200, ORUFI12G19000, ORUFI05G16700, ORUFI04G19370, EPlORUG00000000902, ORUFI12G21830,
ORUFI01G16510, ORUFI09G12030, ORUFI08G13020, ORUFI10G19160, ORUFI08G12870, ORUFI06G21580, ORUFI11G00980, ORUFI01G24320, ORUFI04G01160, ORUFI08G03470, ORUFI04G20670, ORUFI08G05460, ORUFI03G23140, ORUFI01G39110, ORUFI04G14440, ORUFI05G15740, ORUFI02G34100, ORUFI01G23300, ORUFI02G19910, ORUFI03G14740, ORUFI01G38550, ORUFI12G05320, ORUFI01G22570, ORUFI01G19190, ORUFI05G04550,
ORUFI07G04480, ORUFI09G05820, ORUFI01G11840, ORUFI07G25180, ORUFI03G18570, ORUFI05G00090, ORUFI02G04590, ORUFI11G09490, ORUFI01G32310, EPlORUG00000001777, ORUFI11G02660, ORUFI02G34250, ORUFI01G02530, ORUFI06G13220, ORUFI07G03920, ORUFI06G03640, ORUFI11G18620, ORUFI01G18370, ORUFI06G22960, ORUFI07G02990, ORUFI03G40640, ORUFI04G03400, ORUFI07G04810, ORUFI03G15990, ORUFI01G18320,
ORUFI02G02550, ORUFI02G29570, ORUFI07G18280, ORUFI01G35530, ORUFI02G07890, ORUFI04G09480, ORUFI05G02890, ORUFI10G00200, ORUFI07G08320, ORUFI08G17040, ORUFI07G26320, ORUFI05G20510, ORUFI01G43640, ORUFI04G00370, ORUFI01G05670, ORUFI03G20330, ORUFI05G01650, ORUFI06G27440, ORUFI11G23530
